XMP biosynthesis via de novo pathway in Massilia violaceinigra

Class: Purine metabolism. Proteins placed by automatic annotation (unreviewed entries).

Sub-pathway: XMP from IMP
Step 1 of 1: IMP dehydrogenase (EC 1.1.1.205). Genes: guaB (CR152_21360, A0A2D2DP86)
  IMP + NAD(+) + H2O = XMP + NADH + H(+) [RHEA:11708]
